# Bacterial secretion system - Amycolatopsis orientalis
KEGG pathway aori03070
Organism: Amycolatopsis orientalis (Prokaryotes > Bacteria > Actinomycetota > Amycolatopsis)
The steps and any description are KEGG's general ones. This genome's genes are matched to them by orthology.
Class: Environmental Information Processing > Membrane transport

Gram-negative bacteria secrete a wide range of proteins whose functions include biogenesis of organelles, such as pilli and flagella, nutrient acquisition, virulence, and efflux of drugs and other toxins. Six distinct secretion systems have been shown to mediate protein export through the inner and outer membranes of Gram-negative bacteria. These pathways are highly conserved throughout the Gram-negative bacterial species. In Gram-positive bacteria, secreted proteins are commonly translocated across the single membrane by the Sec pathway or the two-arginine (Tat) pathway.

Genes:
SD37_17570: hypothetical protein [K03223]
SD37_22625: protein-export membrane protein SecD [K03072]
SD37_24185: protein translocase subunit SecDF [K12257]
SD37_22620: protein-export membrane protein SecF [K03074]
SD37_38075: preprotein translocase subunit SecE [K03073]
SD37_14975: preprotein translocase subunit SecG [K03075]
SD37_37770: preprotein translocase subunit SecY [K03076]
SD37_12130: preprotein translocase subunit SecY [K03076]
SD37_22630: preprotein translocase subunit YajC [K03210]
SD37_23735: preprotein translocase YidC [K03217]
SD37_00025: membrane protein insertase YidC [K03217]
SD37_35160: accessory Sec system translocase SecA2 [K03070; EC 7.4.2.8]
SD37_06655: preprotein translocase subunit SecA [K03070; EC 7.4.2.8]
SD37_29260: signal recognition particle-docking protein FtsY [K03110]
SD37_29030: signal recognition particle protein [K03106; EC 3.6.5.4]
SD37_19690: preprotein translocase subunit TatA [K03116]
SD37_35910: twin arginine-targeting protein translocase TatB [K03117]
SD37_19695: twin arginine-targeting protein translocase TatC [K03118]
